Organism: Streptomyces tubercidicus. Proteins placed by automatic annotation (unreviewed entries).

Sub-pathway: phosphatidate from CDP-diacylglycerol
Step 1 of 1: CDP-diacylglycerol diphosphatase (EC 3.6.1.26). Genes: Stube_57900 (A0A640V0A8)
  a CDP-1,2-diacyl-sn-glycerol + H2O = a 1,2-diacyl-sn-glycero-3-phosphate + CMP + 2 H(+) [RHEA:15221]

Pathway: CDP-diacylglycerol degradation (phospholipid metabolism) in Streptomyces tubercidicus.
